Cyp51a1
Organism: Mus musculus (translated from human by orthology)
Identifier: Q8K0C4
Protein name: Lanosterol 14-alpha demethylase

Regulation collected from pathway and interaction resources:
Srebf1 (Sterol regulatory element-binding protein 1) induces transcription of Cyp51a1 [ENCODE-proximal, ExTRI, NTNU.Curated, ReMap, DoRothEA confidence D; PMID 10551787, 12145339, 16123160]
Creb1 (Cyclic AMP-responsive element-binding protein 1) induces transcription of Cyp51a1 [ExTRI, NTNU.Curated; PMID 12145339, 16123160]
Epas1 (Endothelial PAS domain-containing protein 1) represses transcription of Cyp51a1 [ExTRI, NTNU.Curated; PMID 24353279]
Foxo4 (Forkhead box protein O4) induces transcription of Cyp51a1 [ExTRI, NTNU.Curated; PMID 24353279]
Foxp3 (Forkhead box protein P3) regulates transcription of Cyp51a1 [HTRIdb; PMID 20554955]
Runx2 (Runt-related transcription factor 2) induces transcription of Cyp51a1 [ExTRI, NTNU.Curated; PMID 19342447]
Srebf2 (Sterol regulatory element-binding protein 2) induces transcription of Cyp51a1 [ENCODE-proximal, ExTRI, NTNU.Curated; PMID 24353279]